Glycerophospholipid metabolism in Rubellimicrobium rubrum

Class: Membrane lipid metabolism. Proteins placed by automatic annotation (unreviewed entries).

Member: glycerol-3-phosphate dehydrogenase [NAD(P)(+)] (EC 1.1.1.94); glycerol-3-phosphate dehydrogenase (NAD(+)) (EC 1.1.1.8). Genes: gpsA (FHG66_15055, A0A5C4MUY5)
  sn-glycerol 3-phosphate + NAD(+) = dihydroxyacetone phosphate + NADH + H(+) [RHEA:11092]
  sn-glycerol 3-phosphate + NADP(+) = dihydroxyacetone phosphate + NADPH + H(+) [RHEA:11096]
